16bestgem Ascophyllum nodosum MALE: formaldehyde assimilation I (serine pathway)
Organism: Ascophyllum nodosum
7 reactions and 29 genes.

- 2-phospho-D-glycerate <-> phosphoenolpyruvate + H2O in the cytosol. 2-Phospho-D-glycerate hydro-lyase, encoded by (A_nodosum_M_contig127_25_1) or (A_nodosum_M_contig704_21_3) or (A_nodosum_M_contig89_28_2) or (A_nodosum_M_contig1783_6_1).
- phosphoenolpyruvate + hydrogencarbonate -> phosphate + oxaloacetate in the cytosol. phosphoenolpyruvate carboxylase, encoded by (A_nodosum_M_contig341_14_2) or (A_nodosum_M_contig2944_1_2).
- (S)-malate + NAD+ <-> oxaloacetate + NADH + H+ in the cytosol. (S)-malate:NAD+ oxidoreductase, encoded by (A_nodosum_M_contig17_89_3) or (A_nodosum_M_contig483_27_2) or (A_nodosum_M_contig2356_10_1) or (A_nodosum_M_contig1587_6_2) or (A_nodosum_M_contig116_25_3) or (A_nodosum_M_contig483_27_2 and A_nodosum_M_contig116_25_3).
- L-serine + a tetrahydrofolate <-> glycine + a 5,10-methylenetetrahydrofolate + H2O in the cytosol. 5,10-Methylenetetrahydrofolate:glycine hydroxymethyltransferase, encoded by (A_nodosum_M_contig743_7_1) or (A_nodosum_M_contig96_67_3) or (A_nodosum_M_contig2160_7_5) or (A_nodosum_M_contig6399_2_1).
- D-glycerate + NAD(P)+ <-> hydroxypyruvate + NAD(P)H + H+ in the cytosol. hydroxypyruvate reductase, encoded by (A_nodosum_M_contig2834_15_1) or (A_nodosum_M_contig587_12_1) or (A_nodosum_M_contig206_37_2).
- 2-phospho-D-glycerate <-> 3-phospho-D-glycerate in the cytosol. 2-Phospho-D-glycerate 2,3-phosphomutase, encoded by (A_nodosum_M_contig9410_1_1 and A_nodosum_M_contig6479_2_1 and A_nodosum_M_contig6964_1_1) or (A_nodosum_M_contig3060_6_2) or (A_nodosum_M_contig2118_7_1) or (A_nodosum_M_contig2495_5_2) or (A_nodosum_M_contig1258_8_1) or (A_nodosum_M_contig357_28_1 and A_nodosum_M_contig357_22_1) or (A_nodosum_M_contig6964_1_1) or (A_nodosum_M_contig96_65_1) or (A_nodosum_M_contig69_35_1) or (A_nodosum_M_contig9410_1_1 and A_nodosum_M_contig6479_2_1).
- formaldehyde + a tetrahydrofolate -> a 5,10-methylenetetrahydrofolate + H2O in the cytosol. formaldehyde thf binding, no gene assigned.

Genes: A_nodosum_M_contig127_25_1, A_nodosum_M_contig704_21_3, A_nodosum_M_contig89_28_2, A_nodosum_M_contig1783_6_1, A_nodosum_M_contig743_7_1, A_nodosum_M_contig96_67_3, A_nodosum_M_contig2160_7_5, A_nodosum_M_contig6399_2_1, A_nodosum_M_contig2834_15_1, A_nodosum_M_contig587_12_1, A_nodosum_M_contig206_37_2, A_nodosum_M_contig17_89_3, A_nodosum_M_contig483_27_2, A_nodosum_M_contig2356_10_1, A_nodosum_M_contig1587_6_2, A_nodosum_M_contig116_25_3, A_nodosum_M_contig341_14_2, A_nodosum_M_contig2944_1_2, A_nodosum_M_contig9410_1_1, A_nodosum_M_contig6479_2_1, A_nodosum_M_contig6964_1_1, A_nodosum_M_contig3060_6_2, A_nodosum_M_contig2118_7_1, A_nodosum_M_contig2495_5_2, A_nodosum_M_contig1258_8_1, A_nodosum_M_contig357_28_1, A_nodosum_M_contig357_22_1, A_nodosum_M_contig96_65_1, A_nodosum_M_contig69_35_1